# Solute transport > carrier-mediated transport > DMT superfamily > solute transporter (TPPT)

Organism: Triticum turgidum
Source: MapMan bin assignment (PLAZA 5.0)

Genes assigned to this bin (13):
TRITD2Bv1G240660, TRITD1Bv1G157670, TRITD1Bv1G157660, TRITD1Bv1G157590, TRITD7Av1G241070, TRITD1Av1G172250, TRITD2Av1G276630, TRITD5Bv1G163050, TRITD7Av1G109800, TRITD1Av1G172310, TRITD7Bv1G190410, TRITD7Bv1G081480, TRITD5Av1G172020

Identifier: 24.2.1.7
Parent bin: Solute transport > carrier-mediated transport > DMT superfamily
